MapMan bin: Protein biosynthesis > ribosome biogenesis > large ribosomal subunit (LSU) > LSU processome > pre-60S ribosomal subunit nuclear assembly > PES-BOP1-WDR12 (PeBoW) complex > component WDR12
Species: Panicum hallii
Database: MapMan bin assignment (PLAZA 5.0)
Identifier: 17.1.2.2.1.10.3
Parent bin: Protein biosynthesis > ribosome biogenesis > large ribosomal subunit (LSU) > LSU processome > pre-60S ribosomal subunit nuclear assembly > PES-BOP1-WDR12 (PeBoW) complex

Genes assigned to this bin (1):
- Pahal.2G438600
